L-cysteine biosynthesis in Vibrio viridaestus

Class: Amino-acid biosynthesis. Proteins placed by automatic annotation (unreviewed entries).

Sub-pathway: L-cysteine from L-serine
Step 1 of 2: serine O-acetyltransferase (EC 2.3.1.30). Genes: EES38_18870 (A0A3N9TCT8)
  L-serine + acetyl-CoA = O-acetyl-L-serine + CoA [RHEA:24560]
Step 2 of 2: cysteine synthase (EC 2.5.1.47). Genes: cysK (EES38_15000, A0A3N9TF30), cysM (EES38_12790, A0A3N9U3J0)
  O-acetyl-L-serine + hydrogen sulfide = L-cysteine + acetate [RHEA:14829]
